A KEGG organism pathway
Organism: Hypericibacter adhaerens (Prokaryotes > Bacteria > Alphaproteobacteria > Hypericibacter)
The steps and any description are KEGG's general ones. This genome's genes are matched to them by orthology.

[Reactions]
1D-myo-Inositol 3-phosphate => myo-Inositol. 1D-myo-Inositol 3-phosphate + H2O <=> myo-Inositol + Orthophosphate (R01187, EC 3.1.3.25). Catalysed by myo-inositol-1(or 4)-monophosphatase: FRZ61_39610.
1-Phosphatidyl-D-myo-inositol => Inositol 1-phosphate. 1-Phosphatidyl-D-myo-inositol + H2O <=> Inositol 1-phosphate + 1,2-Diacyl-sn-glycerol (R03332, EC 3.1.4.3). Catalysed by phospholipase C: FRZ61_14990.
Inositol 1-phosphate => myo-Inositol. Inositol 1-phosphate + H2O <=> myo-Inositol + Orthophosphate (R01185, EC 3.1.3.25). Catalysed by myo-inositol-1(or 4)-monophosphatase: FRZ61_39610.
3-Oxopropanoate => Acetyl-CoA. 3-Oxopropanoate + CoA + NAD+ <=> Acetyl-CoA + CO2 + NADH + H+ (R00705, EC 1.2.1.18, 1.2.1.27). Catalysed by malonate-semialdehyde dehydrogenase (acetylating) / methylmalonate-semialdehyde dehydrogenase: mmsA (FRZ61_12860).
3-Oxopropanoate => Acetyl-CoA. 3-Oxopropanoate + CoA + NADP+ <=> Acetyl-CoA + CO2 + NADPH + H+ (R00706, EC 1.2.1.18). Catalysed by malonate-semialdehyde dehydrogenase (acetylating) / methylmalonate-semialdehyde dehydrogenase: mmsA.
Glycerone phosphate => D-Glyceraldehyde 3-phosphate. D-Glyceraldehyde 3-phosphate <=> Glycerone phosphate (R01015, EC 5.3.1.1). Catalysed by triosephosphate isomerase (TIM): tpiA (FRZ61_22330).
myo-Inositol 4-phosphate => myo-Inositol. myo-Inositol 4-phosphate + H2O <=> myo-Inositol + Orthophosphate (R01186, EC 3.1.3.25). Catalysed by myo-inositol-1(or 4)-monophosphatase: FRZ61_39610.

Name of this pathway: Inositol phosphate metabolism - Hypericibacter adhaerens
KEGG pathway hadh00562
Class: Metabolism > Carbohydrate metabolism
